Polypeptide chain elongation in Oceanospirillum linum

Class: Protein biosynthesis. Proteins placed by automatic annotation (unreviewed entries).

Other members. Genes: efp (BTA35_0212740, A0A1T1H993)
